Biotin biosynthesis in Adonisia turfae CCMR0081

Class: Cofactor biosynthesis. Proteins placed by automatic annotation (unreviewed entries).

Sub-pathway: 7,8-diaminononanoate from 8-amino-7-oxononanoate (SAM route)
Step 1 of 1: adenosylmethionine--8-amino-7-oxononanoate transaminase (EC 2.6.1.62). Genes: bioA (DXZ20_34375, A0A6M0RXL3)
  (8S)-8-amino-7-oxononanoate + S-adenosyl-L-methionine = S-adenosyl-4-methylsulfanyl-2-oxobutanoate + (7R,8S)-7,8-diammoniononanoate [RHEA:16861]

Sub-pathway: biotin from 7,8-diaminononanoate
Step 1 of 2: dethiobiotin synthase (EC 6.3.3.3). Genes: bioD (DXZ20_34755, A0A6M0RWX1)
  (7R,8S)-7,8-diammoniononanoate + CO2 + ATP = (4R,5S)-dethiobiotin + ADP + phosphate + 3 H(+) [RHEA:15805]
  (7R,8S)-8-amino-7-(carboxyamino)nonanoate + ATP = (4R,5S)-dethiobiotin + ADP + phosphate + H(+) [RHEA:63684]
Step 2 of 2: biotin synthase (EC 2.8.1.6). Genes: bioB (DXZ20_03385, A0A6M0RFR9)
  (4R,5S)-dethiobiotin + (sulfur carrier)-SH + 2 reduced [2Fe-2S]-[ferredoxin] + 2 S-adenosyl-L-methionine = (sulfur carrier)-H + biotin + 2 5'-deoxyadenosine + 2 L-methionine + 2 oxidized [2Fe-2S]-[ferredoxin] [RHEA:22060]

Not placed at a step:
Member: 8-amino-7-oxononanoate synthase (EC 2.3.1.47). Genes: bioF (DXZ20_15255, A0A6M0RMK3)
  6-carboxyhexanoyl-[ACP] + L-alanine + H(+) = (8S)-8-amino-7-oxononanoate + holo-[ACP] + CO2 [RHEA:42288]
